Childhood Absence Epilepsy 6
Mus musculus, Rat Genome Database disease ontology annotations

Identifier: DOID:9001945
Synonyms: ECA6; EIG6
Parent terms: is a childhood absence epilepsy; is a Idiopathic Generalized Epilepsy
Evidence codes: ISO sequence orthology

Genes annotated directly (1):
- Cacna1h (calcium channel, voltage-dependent, T type, alpha 1H subunit): ISO from OMIM; ISO from ClinVar PMID:12891677
